L-tryptophan biosynthesis in Fusarium zealandicum

Class: Amino-acid biosynthesis. Proteins placed by automatic annotation (unreviewed entries).

Sub-pathway: L-tryptophan from chorismate
Step 4 of 5: indole-3-glycerol-phosphate synthase (EC 4.1.1.48); phosphoribosylanthranilate isomerase (EC 5.3.1.24); anthranilate synthase (EC 4.1.3.27). Genes: FZEAL_6110 (A0A8H4UIW6)
  1-(2-carboxyphenylamino)-1-deoxy-D-ribulose 5-phosphate + H(+) = (1S,2R)-1-C-(indol-3-yl)glycerol 3-phosphate + CO2 + H2O [RHEA:23476]
  N-(5-phospho-beta-D-ribosyl)anthranilate = 1-(2-carboxyphenylamino)-1-deoxy-D-ribulose 5-phosphate [RHEA:21540]
  chorismate + L-glutamine = anthranilate + pyruvate + L-glutamate + H(+) [RHEA:21732]
Step 5 of 5: tryptophan synthase (EC 4.2.1.20). Genes: FZEAL_2472 (A0A8H4URC8)
  (1S,2R)-1-C-(indol-3-yl)glycerol 3-phosphate + L-serine = D-glyceraldehyde 3-phosphate + L-tryptophan + H2O [RHEA:10532]
